5-phospho-alpha-D-ribose 1-diphosphate biosynthesis in Candidatus Francisella endociliophora

Class: Metabolic intermediate biosynthesis. Proteins placed by automatic annotation (unreviewed entries).

Sub-pathway: 5-phospho-alpha-D-ribose 1-diphosphate from D-ribose 5-phosphate (route I)
Step 1 of 1: ribose-phosphate diphosphokinase (EC 2.7.6.1). Genes: prs (LO80_00050, A0A097ELS0)
  D-ribose 5-phosphate + ATP = 5-phospho-alpha-D-ribose 1-diphosphate + AMP + H(+) [RHEA:15609]

Not placed at a step:
Member: phosphopentomutase (EC 5.4.2.7). Genes: deoB (LO80_05290, A0A097EPE7)
  alpha-D-ribose 1-phosphate = D-ribose 5-phosphate [RHEA:18793]
  2-deoxy-alpha-D-ribose 1-phosphate = 2-deoxy-D-ribose 5-phosphate [RHEA:27658]
